Endocrine resistance - Eptesicus fuscus (big brown bat)
KEGG pathway efus01522
Organism: Eptesicus fuscus (big brown bat) (Eukaryotes > Animals > Mammals > Chiroptera)
Derived from the reference map by orthology, which does not show that the pathway is active here.
Class: Human Diseases > Drug resistance: antineoplastic

Endocrine therapy is a key treatment strategy to control or eradicate hormone-responsive breast cancer. The most commonly used endocrine therapy agents are selective estrogen receptor modulators (SERMs, e.g. tamoxifen), estrogen synthesis inhibitors (e.g. aromatase inhibitors (AIs) such as anastrozole, letrozole, and exemestane), and selective estrogen receptor down-regulators (SERDs, e.g. fulvestrant). However, resistance to these agents has become a major clinical obstacle. Mechanisms of endocrine resistance include loss of ER-alpha expression, altered expression of coactivators or coregulators that play a critical role in ER-mediated gene transcription, ligand-independent growth factor signaling cascades that activate kinases and ER-phosphorylation, altered availability of active tamoxifen metabolites regulated by drug-metabolizing enzymes, such as CYP2D6, and deregulation of the cell cycle and apoptotic machinery.

## Interactions and regulation (reference wiring, genes placed by orthology)
  Endoxifen inhibits ESR1/ESR2.
  Fulvestrant (JAN/USP/INN) inhibits ESR1/ESR2.
  Estradiol-17beta has lost its interaction with ESR1/ESR2.
  ESR1/ESR2 binds NCOA3 group (NCOA3, MED1, CARM1, 103289210 [CARM1]).
  Estradiol-17beta activates GPER1.
  GPER1 activates GNAS/103285922 [GNAS].
  GNAS/103285922 [GNAS] activates SRC and ADCY1 group (ADCY1, ADCY2, ADCY3, ADCY4, ADCY5, ADCY6, ADCY7, ADCY8, ADCY9).
  SRC activates MMP2/MMP9.
  MMP2/MMP9 activates HBEGF.
  HBEGF activates HBEGF.
  HBEGF activates EGFR.
  EGFR activates SHC1 group (SHC1, SHC2, SHC3, SHC4) and PIK3CA group (PIK3CA, PIK3CD, PIK3CB, PIK3R3, PIK3R2, PIK3R1).
  SHC1 group activates GRB2.
  GRB2 activates SOS2/SOS1.
  SOS2/SOS1 activates HRAS/KRAS/NRAS.
  HRAS/KRAS/NRAS activates ARAF/BRAF/RAF1.
  ARAF/BRAF/RAF1 activates MAP2K1/MAP2K2 by phosphorylation.
  MAP2K1/MAP2K2 activates MAPK1/MAPK3 by phosphorylation.
  MAPK1/MAPK3 activates JUN and FOS by phosphorylation.
  PIK3CA group indirectly activates AKT2/AKT3/AKT1.
  AKT2/AKT3/AKT1 indirectly activates MTOR.
  MTOR activates RPS6KB2/RPS6KB1.
  RPS6KB2/RPS6KB1 activates NCOA3 group, ESR1/ESR2 and FOS/JUN/SP1 by phosphorylation.
  NCOA3 group binds FOS/JUN/SP1.
  ADCY1 group activates 3',5'-Cyclic AMP.
  3',5'-Cyclic AMP activates PRKACB/PRKACA.
  PRKACB/PRKACA inhibits ARAF/BRAF/RAF1 by phosphorylation.
  PRKACB/PRKACA activates ESR1/ESR2, NCOA3 group, FOS/JUN/SP1 and RPS6KB2/RPS6KB1 by phosphorylation.
  ESR1/ESR2 binds NCOR1.
  IGF1 activates IGF1R.
  IGF1R activates SHC1 group and PIK3CA group.
  GPER1 binds PTK2 and SRC.
  PTK2 binds SRC.
  PTK2 activates PIK3CA group.
  Tamoxifen (INN) activates GPER1.
  ERBB2 activates SHC1 group and PIK3CA group.
  NCOA3 group binds SRC.
  SRC activates ESR1/ESR2, NCOA3 group and FOS/JUN/SP1 by phosphorylation.
  MAPK14 group (MAPK14, MAPK13, MAPK12, MAPK11) activates ESR1/ESR2, NCOA3 group and FOS/JUN/SP1 by phosphorylation.
  JAG1/JAG2 activates NOTCH1 group (NOTCH1, NOTCH2, NOTCH3, NOTCH4).
  BCL2 inhibits BAX, BAD and BIK.
  MAPK10/MAPK8/MAPK9 activates ESR1/ESR2, NCOA3 group and FOS/JUN/SP1 by phosphorylation.
  MDM2 inhibits TP53.
  TP53 activates 103297403 [CDKN2A], CDKN2C, CDKN1A and CDKN1B.
  CDKN1A inhibits CDK4.
  CDK4 inhibits RB1.
  RB1 inhibits E2F1/E2F2/E2F3.
  103297403 [CDKN2A] inhibits CDK4.
  CDKN1B inhibits CDK4.
  CDKN2C inhibits CDK4.
  CCND1 activates CDK4.
  DLL3/DLL4/DLL1 activates NOTCH1 group.

## Genes
  PIK3CA (103286747): phosphatidylinositol 4,5-bisphosphate 3-kinase catalytic subunit alpha isoform [K00922; EC 2.7.1.153]
  PIK3CD (103295411): phosphatidylinositol 4,5-bisphosphate 3-kinase catalytic subunit delta isoform isoform X1 [K00922; EC 2.7.1.153]
  PIK3CB (103296140): phosphatidylinositol 4,5-bisphosphate 3-kinase catalytic subunit beta isoform isoform X1 [K00922; EC 2.7.1.153]
  MMP2 (103295886): 72 kDa type IV collagenase [K01398; EC 3.4.24.24]
  MMP9 (103301946): matrix metalloproteinase-9 [K01403; EC 3.4.24.35]
  CDK4 (103292479): cyclin-dependent kinase 4 isoform X2 [K02089; EC 2.7.11.22]
  BAD (103302047): bcl2-associated agonist of cell death [K02158]
  BAX (103297647): apoptosis regulator BAX isoform X1 [K02159]
  BCL2 (103303728): apoptosis regulator Bcl-2 isoform X3 [K02161]
  NOTCH1 (103296130): Notch 1 [K02599]
  PIK3R3 (103294784): phosphatidylinositol 3-kinase regulatory subunit gamma [K02649]
  PIK3R2 (103299551): phosphatidylinositol 3-kinase regulatory subunit beta [K02649]
  PIK3R1 (103305161): phosphatidylinositol 3-kinase regulatory subunit alpha isoform X1 [K02649]
  HRAS (103302548): GTPase HRas isoform X1 [K02833]
  SOS2 (103283761): son of sevenless homolog 2 isoform X1 [K03099]
  SOS1 (103305666): son of sevenless homolog 1 [K03099]
  GPER1 (103299211): G-protein coupled estrogen receptor 1 [K04246]
  PRKACB (103284158): cAMP-dependent protein kinase catalytic subunit beta [K04345; EC 2.7.11.11]
  PRKACA (103300989): cAMP-dependent protein kinase catalytic subunit alpha isoform X2 [K04345; EC 2.7.11.11]
  EGFR (103294241): epidermal growth factor receptor [K04361; EC 2.7.10.1]
  GRB2 (103298291): growth factor receptor-bound protein 2 isoform X1 [K04364]
  BRAF (103294085): serine/threonine-protein kinase B-raf isoform X2 [K04365; EC 2.7.11.1]
  RAF1 (103295757): RAF proto-oncogene serine/threonine-protein kinase isoform X1 [K04366; EC 2.7.11.1]
  MAP2K1 (103283794): dual specificity mitogen-activated protein kinase kinase 1 isoform X2 [K04368; EC 2.7.12.2]
  MAP2K2 (103294231): dual specificity mitogen-activated protein kinase kinase 2 [K04369; EC 2.7.12.2]
  MAPK1 (103287001): mitogen-activated protein kinase 1 isoform X1 [K04371; EC 2.7.11.24]
  MAPK3 (103296283): mitogen-activated protein kinase 3 [K04371; EC 2.7.11.24]
  FOS (103283560): protein c-Fos [K04379]
  MAPK10 (103287875): mitogen-activated protein kinase 10 isoform X1 [K04440; EC 2.7.11.24]
  MAPK8 (103292821): mitogen-activated protein kinase 8 isoform X1 [K04440; EC 2.7.11.24]
  MAPK9 (103301660): mitogen-activated protein kinase 9 isoform X2 [K04440; EC 2.7.11.24]
  MAPK14 (103295508): mitogen-activated protein kinase 14 isoform X3 [K04441; EC 2.7.11.24]
  MAPK13 (103295577): mitogen-activated protein kinase 13 [K04441; EC 2.7.11.24]
  MAPK12 (103298650): mitogen-activated protein kinase 12 [K04441; EC 2.7.11.24]
  MAPK11 (103298707): mitogen-activated protein kinase 11 isoform X1 [K04441; EC 2.7.11.24]
  JUN (103284067): transcription factor Jun [K04448]
  TP53 (103296897): cellular tumor antigen p53 isoform X2 [K04451]
  AKT2 (103284312): RAC-beta serine/threonine-protein kinase isoform X2 [K04456; EC 2.7.11.1]
  AKT3 (103293483): RAC-gamma serine/threonine-protein kinase [K04456; EC 2.7.11.1]
  AKT1 (103301793): RAC-alpha serine/threonine-protein kinase isoform X1 [K04456; EC 2.7.11.1]
  CCND1 (103290903): G1/S-specific cyclin-D1 [K04503]
  GNAS (103285782): guanine nucleotide-binding protein G(s) subunit alpha isoform X4 [K04632]
  103285922: neuroendocrine secretory protein 55-like [K04632]
  NCOR1 (103299374): nuclear receptor corepressor 1 [K04650]
  SP1 (103285347): transcription factor Sp1 isoform X1 [K04684]
  RPS6KB2 (103291072): ribosomal protein S6 kinase beta-2 [K04688; EC 2.7.11.1]
  RPS6KB1 (103293178): ribosomal protein S6 kinase beta-1 isoform X1 [K04688; EC 2.7.11.1]
  ERBB2 (103297187): receptor tyrosine-protein kinase erbB-2 isoform X1 [K05083; EC 2.7.10.1]
  IGF1R (103301950): insulin-like growth factor 1 receptor [K05087; EC 2.7.10.1]
  IGF1 (103288953): insulin-like growth factor I isoform X1 [K05459]
  ABCB11 (103283345): ATP-binding cassette, subfamily B (MDR/TAP), member 11 [K05664]
  SRC (103293309): proto-oncogene tyrosine-protein kinase Src [K05704; EC 2.7.10.2]
  PTK2 (103299759): focal adhesion kinase 1 isoform X3 [K05725; EC 2.7.10.2]
  103289210: histone-arginine methyltransferase CARM1-like [K05931; EC 2.1.1.319]
  CARM1 (103301168): histone-arginine methyltransferase CARM1 isoform X1 [K05931; EC 2.1.1.319]
  DLL3 (103284704): delta [K06051]
  DLL4 (103287326): delta [K06051]
  DLL1 (103304036): delta [K06051]
  JAG1 (103285675): protein jagged-1 isoform X1 [K06052]
  SHC1 (103298913): SHC-transforming protein 1 isoform X1 [K06279]
  RB1 (103289677): retinoblastoma-associated protein isoform X1 [K06618]
  E2F3 (103290149): transcription factor E2F3 [K06620]
  103297403: cyclin-dependent kinase inhibitor 2A [K06621]
  CDKN2C (103284032): cyclin-dependent kinase 4 inhibitor C [K06622]
  CDKN1B (103285100): cyclin-dependent kinase inhibitor 1B isoform X1 [K06624]
  CDKN1A (103295571): cyclin-dependent kinase inhibitor 1 [K06625]
  MDM2 (103292522): E3 ubiquitin-protein ligase Mdm2 isoform X1 [K06643; EC 2.3.2.27]
  MTOR (103295323): serine/threonine-protein kinase mTOR [K07203; EC 2.7.11.1]
  KRAS (103285154): GTPase KRas isoform X1 [K07827]
  NRAS (103291212): GTPase NRas [K07828]
  ADCY1 (103303616): adenylate cyclase type 1 [K08041; EC 4.6.1.1]
  ADCY2 (103305103): adenylate cyclase type 2 [K08042; EC 4.6.1.1]
  ADCY3 (103305553): adenylate cyclase type 3 [K08043; EC 4.6.1.1]
  ADCY4 (103301470): adenylate cyclase type 4 [K08044; EC 4.6.1.1]
  ADCY5 (103298761): adenylate cyclase type 5 [K08045; EC 4.6.1.1]
  ADCY6 (103285248): adenylate cyclase type 6 isoform X1 [K08046; EC 4.6.1.1]
  ADCY7 (103295862): adenylate cyclase type 7 [K08047; EC 4.6.1.1]
  ADCY8 (103302409): adenylate cyclase type 8 [K08048; EC 4.6.1.1]
  ADCY9 (103286155): adenylate cyclase type 9 isoform X1 [K08049; EC 4.6.1.1]
  HBEGF (103286010): proheparin-binding EGF-like growth factor isoform X2 [K08523]
  ESR1 (103301582): estrogen receptor [K08550]
  ESR2 (103283663): estrogen receptor beta [K08551]
  ARAF (103296401): serine/threonine-protein kinase A-Raf [K08845; EC 2.7.11.1]
  E2F2 (103292075): transcription factor E2F2 [K09389]
  NCOA3 (103304346): nuclear receptor coactivator 3 isoform X1 [K11256; EC 2.3.1.48]
  MED1 (103297135): mediator of RNA polymerase II transcription subunit 1 isoform X2 [K15144]
  SHC2 (103294446): SHC-transforming protein 2 isoform X1 [K17447]
  SHC3 (103297925): SHC-transforming protein 3 [K17448]
  SHC4 (103287410): SHC-transforming protein 4 [K17449]
  E2F1 (103293372): transcription factor E2F1 [K17454]
  BIK (103298670): Bcl-2-interacting killer [K18452]
  NOTCH2 (103291357): Notch 2 [K20994]
  NOTCH3 (103300913): Notch 3 [K20995]
  NOTCH4 (103300515): Notch 4 [K20996]
  JAG2 (103301819): jagged-2 [K21635]
